AMP biosynthesis via de novo pathway in Eremothecium sinecaudum

Class: Purine metabolism. Proteins placed by automatic annotation (unreviewed entries).

Sub-pathway: AMP from IMP
Step 1 of 2: adenylosuccinate synthase (EC 6.3.4.4). Genes: AW171_hschr21268 (A0A109UXP3)
  IMP + L-aspartate + GTP = N(6)-(1,2-dicarboxyethyl)-AMP + GDP + phosphate + 2 H(+) [RHEA:15753]
Step 2 of 2: adenylosuccinate lyase (EC 4.3.2.2). Genes: AW171_hschr2419 (A0A109UWK3)
  (2S)-2-[5-amino-1-(5-phospho-beta-D-ribosyl)imidazole-4-carboxamido]succinate = 5-amino-1-(5-phospho-beta-D-ribosyl)imidazole-4-carboxamide + fumarate [RHEA:23920]
  N(6)-(1,2-dicarboxyethyl)-AMP = fumarate + AMP [RHEA:16853]
